IMP biosynthesis via de novo pathway in Halarchaeum acidiphilum MH1-52-1

Class: Purine metabolism. Proteins placed by automatic annotation (unreviewed entries).

Sub-pathway: 5-amino-1-(5-phospho-D-ribosyl)imidazole from N(2)-formyl-N(1)-(5-phospho-D-ribosyl)glycinamide
Step 1 of 2: phosphoribosylformylglycinamidine synthase (EC 6.3.5.3). Genes: purS (MBEHAL_0967, U2YTY2), purL (MBEHAL_1734, U3A5P6)
  N(2)-formyl-N(1)-(5-phospho-beta-D-ribosyl)glycinamide + L-glutamine + ATP + H2O = 2-formamido-N(1)-(5-O-phospho-beta-D-ribosyl)acetamidine + L-glutamate + ADP + phosphate + H(+) [RHEA:17129]
Step 1 of 2: phosphoribosylformylglycinamidine synthase (EC 6.3.5.3); glutaminase (EC 3.5.1.2). Genes: purQ (MBEHAL_0968, U3ABQ1)
  N(2)-formyl-N(1)-(5-phospho-beta-D-ribosyl)glycinamide + L-glutamine + ATP + H2O = 2-formamido-N(1)-(5-O-phospho-beta-D-ribosyl)acetamidine + L-glutamate + ADP + phosphate + H(+) [RHEA:17129]
  L-glutamine + H2O = L-glutamate + NH4(+) [RHEA:15889]
Step 2 of 2: phosphoribosylformylglycinamidine cyclo-ligase (EC 6.3.3.1). Genes: purM (MBEHAL_1304, U3A4H6)
  2-formamido-N(1)-(5-O-phospho-beta-D-ribosyl)acetamidine + ATP = 5-amino-1-(5-phospho-beta-D-ribosyl)imidazole + ADP + phosphate + H(+) [RHEA:23032]

Sub-pathway: 5-amino-1-(5-phospho-D-ribosyl)imidazole-4-carboxylate from 5-amino-1-(5-phospho-D-ribosyl)imidazole (N5-CAIR route)
Step 1 of 2: 5-(carboxyamino)imidazole ribonucleotide synthase (EC 6.3.4.18). Genes: purK (MBEHAL_0898, U3ABI9)
  5-amino-1-(5-phospho-beta-D-ribosyl)imidazole + hydrogencarbonate + ATP = 5-carboxyamino-1-(5-phospho-D-ribosyl)imidazole + ADP + phosphate + 2 H(+) [RHEA:19317]
Step 2 of 2: 5-(carboxyamino)imidazole ribonucleotide mutase (EC 5.4.99.18). Genes: purE (MBEHAL_0897, U2YTQ2)
  5-carboxyamino-1-(5-phospho-D-ribosyl)imidazole + H(+) = 5-amino-1-(5-phospho-D-ribosyl)imidazole-4-carboxylate [RHEA:13193]

Sub-pathway: 5-amino-1-(5-phospho-D-ribosyl)imidazole-4-carboxamide from 5-amino-1-(5-phospho-D-ribosyl)imidazole-4-carboxylate
Step 1 of 2: phosphoribosylaminoimidazolesuccinocarboxamide synthase (EC 6.3.2.6). Genes: purC (MBEHAL_0963, U3ABP6)
  5-amino-1-(5-phospho-D-ribosyl)imidazole-4-carboxylate + L-aspartate + ATP = (2S)-2-[5-amino-1-(5-phospho-beta-D-ribosyl)imidazole-4-carboxamido]succinate + ADP + phosphate + 2 H(+) [RHEA:22628]

Sub-pathway: IMP from 5-formamido-1-(5-phospho-D-ribosyl)imidazole-4-carboxamide
Step 1 of 1: IMP cyclohydrolase (EC 3.5.4.10). Genes: purO (MBEHAL_1903, U3AEE2)
  IMP + H2O = 5-formamido-1-(5-phospho-D-ribosyl)imidazole-4-carboxamide [RHEA:18445]

Sub-pathway: N(1)-(5-phospho-D-ribosyl)glycinamide from 5-phospho-alpha-D-ribose 1-diphosphate
Step 1 of 2: amidophosphoribosyltransferase (EC 2.4.2.14). Genes: purF (MBEHAL_0188, U3A9J2)
  5-phospho-beta-D-ribosylamine + L-glutamate + diphosphate = 5-phospho-alpha-D-ribose 1-diphosphate + L-glutamine + H2O [RHEA:14905]
Step 2 of 2: phosphoribosylamine--glycine ligase (EC 6.3.4.13). Genes: purD (MBEHAL_0126, U2YCP1)
  5-phospho-beta-D-ribosylamine + glycine + ATP = N(1)-(5-phospho-beta-D-ribosyl)glycinamide + ADP + phosphate + H(+) [RHEA:17453]

Not placed at a step:
Other members. Genes: MBEHAL_0462 (U2YSI2)
